Carbon fixation in photosynthetic organisms - Microcella alkaliphila
KEGG pathway malk00710
Organism: Microcella alkaliphila (Prokaryotes > Bacteria > Actinomycetota > Microcella)
Projected from a reference pathway through KEGG orthologs, so not all of it need apply to this organism.
Class: Metabolism > Energy metabolism

## Reductive pentose phosphate cycle (Calvin cycle) (module M00165, partly present)
Step 1: CO2 + D-Ribulose 1,5-bisphosphate => 3-Phospho-D-glycerate. Reaction R00024. No gene is listed for this step.
Step 2: 3-Phospho-D-glycerate => 3-Phospho-D-glyceroyl phosphate. ATP + 3-Phospho-D-glycerate <=> ADP + 3-Phospho-D-glyceroyl phosphate (R01512, EC 2.7.2.3). Catalysed by phosphoglycerate kinase: pgk (MalAC0309_1471).
Step 3: 3-Phospho-D-glyceroyl phosphate => D-Glyceraldehyde 3-phosphate. D-Glyceraldehyde 3-phosphate + Orthophosphate + NAD+ <=> 3-Phospho-D-glyceroyl phosphate + NADH + H+ (R01061, EC 1.2.1.12). Catalysed by glyceraldehyde 3-phosphate dehydrogenase (phosphorylating): gapX (MalAC0309_1251), MalAC0309_1470.
Step 4: D-Glyceraldehyde 3-phosphate <=> Glycerone phosphate (R01015, EC 5.3.1.1). Catalysed by triosephosphate isomerase (TIM): tpiA (MalAC0309_1472).
Step 5: D-Glyceraldehyde 3-phosphate + Glycerone phosphate => D-Fructose 1,6-bisphosphate. D-Fructose 1,6-bisphosphate <=> Glycerone phosphate + D-Glyceraldehyde 3-phosphate (R01068, EC 4.1.2.13). Catalysed by fructose-bisphosphate aldolase, class II: MalAC0309_0357, fba (MalAC0309_0876).
Step 6: D-Fructose 1,6-bisphosphate => D-Fructose 6-phosphate. D-Fructose 1,6-bisphosphate + H2O <=> D-Fructose 6-phosphate + Orthophosphate (R00762, EC 3.1.3.11). Catalysed by fructose-1,6-bisphosphatase II: glpX (MalAC0309_0877).
Step 7: D-Fructose 6-phosphate + D-Glyceraldehyde 3-phosphate <=> D-Erythrose 4-phosphate + D-Xylulose 5-phosphate (R01067, EC 2.2.1.1). Catalysed by transketolase: MalAC0309_1480.
Step 8: D-Erythrose 4-phosphate + Glycerone phosphate => Sedoheptulose 1,7-bisphosphate. Sedoheptulose 1,7-bisphosphate <=> Glycerone phosphate + D-Erythrose 4-phosphate (R01829, EC 4.1.2.13). Catalysed by fructose-bisphosphate aldolase, class II: MalAC0309_0357, fba.
Step 9: From the product of step 7: D-Erythrose 4-phosphate + D-Fructose 6-phosphate => Sedoheptulose 7-phosphate + D-Glyceraldehyde 3-phosphate. Sedoheptulose 7-phosphate + D-Glyceraldehyde 3-phosphate <=> D-Erythrose 4-phosphate + D-Fructose 6-phosphate (R08575, EC 2.2.1.2). Catalysed by transaldolase: MalAC0309_1479.
Step 10: From the product of step 8: Sedoheptulose 1,7-bisphosphate => Sedoheptulose 7-phosphate. Reaction R01845. No gene is listed for this step.
Step 11: Sedoheptulose 7-phosphate + D-Glyceraldehyde 3-phosphate <=> D-Ribose 5-phosphate + D-Xylulose 5-phosphate (R01641, EC 2.2.1.1). Catalysed by transketolase: MalAC0309_1480.
Step 12: D-Ribose 5-phosphate <=> D-Ribulose 5-phosphate (R01056, EC 5.3.1.6). Catalysed by ribose 5-phosphate isomerase B: rpiB (MalAC0309_2098).
Step 13: From the product of step 11: D-Xylulose 5-phosphate => D-Ribulose 5-phosphate. D-Ribulose 5-phosphate <=> D-Xylulose 5-phosphate (R01529, EC 5.1.3.1). Catalysed by ribulose-phosphate 3-epimerase: MalAC0309_1422.
Step 14: D-Ribulose 5-phosphate => D-Ribulose 1,5-bisphosphate. Reaction R01523. No gene is listed for this step.
